Nucleotide Metabolism in Listeria floridensis FSL S10 1187
Subsystem of EMBL GEMs Listeria floridensis FSL S10 1187, a genome-scale metabolic model of Listeria floridensis FSL S10 1187. It holds 3 reactions and 3 genes.
The model file names no subsystems; reactions are grouped by the subsystem or pathway that their identifiers have in BiGG, VMH, KEGG or MetaCyc, so a group may be only a fragment of its pathway.

reaction | equation | compartment | EC | gene rule | PMID
ADK2: Adenylate kinase (Inorganic triphosphate) | AMP + Inorganic triphosphate <=> ADP + Diphosphate | cytosol | 2.7.4.3 | WP_036095837.1 | -
CMPDAi: CMP deaminase | CMP + H+ + H2O => Ammonium + UMP | cytosol | 3.5.4.12 | WP_036096861.1 | -
MCSNAH: 5-Methylcytosine aminohydrolase | H+ + H2O + 5-Methylcytosine <=> Ammonium + Thymine | cytosol | 3.5.4.1 | WP_036097491.1 | -